Tricarboxylic acid cycle in Prosthecochloris vibrioformis

Class: Carbohydrate metabolism. Proteins placed by automatic annotation (unreviewed entries).

Sub-pathway: isocitrate from oxaloacetate
Step 1 of 2: citrate synthase (unknown stereospecificity) (EC 2.3.3.16); citrate (Si)-synthase (EC 2.3.3.1). Genes: FGF68_01795 (A0A5C4S3P5)
  oxaloacetate + acetyl-CoA + H2O = citrate + CoA + H(+) [RHEA:16845]
Step 2 of 2: aconitate hydratase (EC 4.2.1.3); 2-methylisocitrate dehydratase (EC 4.2.1.99). Genes: acnB (FGF68_08430, A0A5C4RYQ1)
  citrate = D-threo-isocitrate [RHEA:10336]
  (2S,3R)-3-hydroxybutane-1,2,3-tricarboxylate = 2-methyl-cis-aconitate + H2O [RHEA:17941]

Sub-pathway: succinate from succinyl-CoA (ligase route)
Step 1 of 1: succinate--CoA ligase (ADP-forming) (EC 6.2.1.5); succinate--CoA ligase (GDP-forming) (EC 6.2.1.4). Genes: sucD (FGF68_06170, A0A5C4S078), sucC (FGF68_02790, A0A5C4S406)
  succinate + ATP + CoA = succinyl-CoA + ADP + phosphate [RHEA:17661]
  GTP + succinate + CoA = succinyl-CoA + GDP + phosphate [RHEA:22120]

Sub-pathway: fumarate from succinate (eukaryal route)
Step 1 of 1: succinate dehydrogenase (EC 1.3.5.1). Genes: FGF68_00410 (A0A5C4S4N6)
  a quinone + succinate = fumarate + a quinol [RHEA:40523]

Sub-pathway: (S)-malate from fumarate
Step 1 of 1: fumarate hydratase (EC 4.2.1.2). Genes: fumC (FGF68_08730, A0A5C4RYC1)
  (S)-malate = fumarate + H2O [RHEA:12460]

Not placed at a step:
Other members. Genes: FGF68_05465 (A0A5C4S1N7)
